Pathway: Phenylalanine metabolism - Kluyvera genomosp. 3
KEGG pathway kgn00360
Organism: Kluyvera genomosp. 3 (Prokaryotes > Bacteria > Enterobacteria > Kluyvera)
Genes are placed on KEGG's reference pathway by orthology. The organism may not use every step.
Only part of this genome's gene assignments is listed here.
Class: Metabolism > Amino acid metabolism

## Phenylacetate degradation, phenylaxetate => acetyl-CoA/succinyl-CoA (module M00878, complete in this genome)
1. Phenylacetic acid => Phenylacetyl-CoA. ATP + Phenylacetic acid + CoA <=> AMP + Diphosphate + Phenylacetyl-CoA (R02539, EC 6.2.1.30). Catalysed by phenylacetate-CoA ligase: paaF (GY169_11925).
2. Phenylacetyl-CoA => 2-(1,2-Epoxy-1,2-dihydrophenyl)acetyl-CoA. Phenylacetyl-CoA + Oxygen + NADPH + H+ <=> 2-(1,2-Epoxy-1,2-dihydrophenyl)acetyl-CoA + H2O + NADP+ (R09838, EC 1.14.13.149). Catalysed by ring-1,2-phenylacetyl-CoA epoxidase subunit PaaA: paaA (GY169_11975); ring-1,2-phenylacetyl-CoA epoxidase subunit PaaB: paaB (GY169_11970); ring-1,2-phenylacetyl-CoA epoxidase subunit PaaC: paaC (GY169_11965); ring-1,2-phenylacetyl-CoA epoxidase subunit PaaD: paaJ (GY169_11960); ring-1,2-phenylacetyl-CoA epoxidase subunit PaaE: paaK (GY169_11955).
3. 2-(1,2-Epoxy-1,2-dihydrophenyl)acetyl-CoA <=> 2-Oxepin-2(3H)-ylideneacetyl-CoA (R09837, EC 5.3.3.18). Catalysed by 2-(1,2-epoxy-1,2-dihydrophenyl)acetyl-CoA isomerase: paaB (GY169_11945).
4. 2-Oxepin-2(3H)-ylideneacetyl-CoA => 3-Oxo-5,6-dehydrosuberyl-CoA semialdehyde. 2-Oxepin-2(3H)-ylideneacetyl-CoA + H2O <=> 3-Oxo-5,6-dehydrosuberyl-CoA semialdehyde (R09836, EC 3.3.2.12). Catalysed by oxepin-CoA hydrolase / 3-oxo-5,6-dehydrosuberyl-CoA semialdehyde dehydrogenase: paaZ (GY169_11980).
5. 3-Oxo-5,6-dehydrosuberyl-CoA semialdehyde => 3-Oxo-5,6-dehydrosuberyl-CoA. 3-Oxo-5,6-dehydrosuberyl-CoA semialdehyde + NADP+ + H2O <=> 3-Oxo-5,6-dehydrosuberyl-CoA + NADPH + H+ (R09820, EC 1.2.1.91). Catalysed by oxepin-CoA hydrolase / 3-oxo-5,6-dehydrosuberyl-CoA semialdehyde dehydrogenase: paaZ.
6. 3-Oxo-5,6-dehydrosuberyl-CoA => 5-Carboxy-2-pentenoyl-CoA. 3-Oxo-5,6-dehydrosuberyl-CoA + CoA <=> 5-Carboxy-2-pentenoyl-CoA + Acetyl-CoA (R09839, EC 2.3.1.223). Catalysed by 3-oxo-5,6-didehydrosuberyl-CoA/3-oxoadipyl-CoA thiolase: pcaF (GY169_11930); 2-(1,2-epoxy-1,2-dihydrophenyl)acetyl-CoA isomerase: paaB.
7. 5-Carboxy-2-pentenoyl-CoA => (3S)-3-Hydroxyadipyl-CoA. 5-Carboxy-2-pentenoyl-CoA + H2O <=> (3S)-3-Hydroxyadipyl-CoA (R06942, EC 4.2.1.17). Catalysed by enoyl-CoA hydratase: GY169_11950.
8. (3S)-3-Hydroxyadipyl-CoA => 3-Oxoadipyl-CoA. (3S)-3-Hydroxyadipyl-CoA + NAD+ <=> 3-Oxoadipyl-CoA + NADH + H+ (R06941, EC 1.1.1.157). Catalysed by 3-hydroxybutyryl-CoA dehydrogenase: paaC (GY169_11940).
9. 3-Oxoadipyl-CoA => Succinyl-CoA. Succinyl-CoA + Acetyl-CoA <=> CoA + 3-Oxoadipyl-CoA (R00829, EC 2.3.1.174). Catalysed by 3-oxo-5,6-didehydrosuberyl-CoA/3-oxoadipyl-CoA thiolase: pcaF.

## Trans-cinnamate degradation, trans-cinnamate => acetyl-CoA (module M00545, complete in this genome)
1. trans-Cinnamate => cis-3-(3-Carboxyethenyl)-3,5-cyclohexadiene-1,2-diol. trans-Cinnamate + Oxygen + NADH + H+ <=> cis-3-(3-Carboxyethenyl)-3,5-cyclohexadiene-1,2-diol + NAD+ (R06783, EC 1.14.12.19). Catalysed by 3-phenylpropionate/trans-cinnamate dioxygenase ferredoxin reductase component: GY169_05925; 3-phenylpropionate/trans-cinnamate dioxygenase subunit alpha: GY169_05945; 3-phenylpropionate/trans-cinnamate dioxygenase subunit beta: GY169_05940.
2. cis-3-(3-Carboxyethenyl)-3,5-cyclohexadiene-1,2-diol => trans-2,3-Dihydroxycinnamate. cis-3-(3-Carboxyethenyl)-3,5-cyclohexadiene-1,2-diol + NAD+ <=> trans-2,3-Dihydroxycinnamate + NADH + H+ (R06785, EC 1.3.1.87). Catalysed by 2,3-dihydroxy-2,3-dihydrophenylpropionate dehydrogenase: hcaB (GY169_05930).
3. From the substrate of step 1: trans-Cinnamate => trans-3-Hydroxycinnamate. Reaction R06781.
4. trans-3-Hydroxycinnamate => trans-2,3-Dihydroxycinnamate. trans-3-Hydroxycinnamate + Oxygen + NADH + H+ <=> trans-2,3-Dihydroxycinnamate + H2O + NAD+ (R06787, EC 1.14.13.127). Catalysed by 3-(3-hydroxy-phenyl)propionate hydroxylase: GY169_10865.
5. trans-2,3-Dihydroxycinnamate => 2-Hydroxy-6-ketononatrienedioate. trans-2,3-Dihydroxycinnamate + Oxygen <=> 2-Hydroxy-6-ketononatrienedioate (R06788, EC 1.13.11.16). Catalysed by 2,3-dihydroxyphenylpropionate 1,2-dioxygenase: mhpB (GY169_10870).
6. 2-Hydroxy-6-ketononatrienedioate => 2-Hydroxy-2,4-pentadienoate. 2-Hydroxy-6-ketononatrienedioate + H2O <=> 2-Hydroxy-2,4-pentadienoate + Fumarate (R06789, EC 3.7.1.14). Catalysed by 2-hydroxy-6-oxonona-2,4-dienedioate hydrolase: GY169_10875.
7. 2-Hydroxy-2,4-pentadienoate => 4-Hydroxy-2-oxopentanoate. 2-Hydroxy-2,4-pentadienoate + H2O <=> 4-Hydroxy-2-oxopentanoate (R02601, EC 4.2.1.80). Catalysed by 2-keto-4-pentenoate hydratase: mhpD (GY169_10880).
8. 4-Hydroxy-2-oxopentanoate => Acetaldehyde. Acetaldehyde + Pyruvate <=> 4-Hydroxy-2-oxopentanoate (R00750, EC 4.1.3.39). Catalysed by 4-hydroxy 2-oxovalerate aldolase: dmpG (GY169_10890).
9. Acetaldehyde <=> Acetyl-CoA. Acetaldehyde + CoA + NAD+ <=> Acetyl-CoA + NADH + H+ (R00228, EC 1.2.1.10). Catalysed by acetaldehyde dehydrogenase: GY169_10885.

## Further reactions
- 3-(2,3-Dihydroxyphenyl)propanoate => 2-Hydroxy-6-oxonona-2,4-diene-1,9-dioate. 3-(2,3-Dihydroxyphenyl)propanoate + Oxygen <=> 2-Hydroxy-6-oxonona-2,4-diene-1,9-dioate (R04376, EC 1.13.11.16). Catalysed by 2,3-dihydroxyphenylpropionate 1,2-dioxygenase: mhpB.
- 2-Hydroxy-6-oxonona-2,4-diene-1,9-dioate => Succinate + 2-Hydroxy-2,4-pentadienoate. 2-Hydroxy-2,4-pentadienoate + Succinate <=> 2-Hydroxy-6-oxonona-2,4-diene-1,9-dioate + H2O (R02603, EC 3.7.1.14). Catalysed by 2-hydroxy-6-oxonona-2,4-dienedioate hydrolase: GY169_10875.
- 3-(3-Hydroxyphenyl)propanoic acid => 3-(2,3-Dihydroxyphenyl)propanoate. 3-(3-Hydroxyphenyl)propanoic acid + Oxygen + NADH + H+ <=> 3-(2,3-Dihydroxyphenyl)propanoate + H2O + NAD+ (R06786, EC 1.14.13.127). Catalysed by 3-(3-hydroxy-phenyl)propionate hydroxylase: GY169_10865.
- Phenylpropanoate => cis-3-(Carboxy-ethyl)-3,5-cyclo-hexadiene-1,2-diol. Phenylpropanoate + Oxygen + NADH + H+ <=> cis-3-(Carboxy-ethyl)-3,5-cyclo-hexadiene-1,2-diol + NAD+ (R06782, EC 1.14.12.19). Catalysed by 3-phenylpropionate/trans-cinnamate dioxygenase ferredoxin reductase component: GY169_05925; 3-phenylpropionate/trans-cinnamate dioxygenase subunit alpha: GY169_05945; 3-phenylpropionate/trans-cinnamate dioxygenase subunit beta: GY169_05940.
- cis-3-(Carboxy-ethyl)-3,5-cyclo-hexadiene-1,2-diol => 3-(2,3-Dihydroxyphenyl)propanoate. cis-3-(Carboxy-ethyl)-3,5-cyclo-hexadiene-1,2-diol + NAD+ <=> 3-(2,3-Dihydroxyphenyl)propanoate + NADH + H+ (R06784, EC 1.3.1.87). Catalysed by 2,3-dihydroxy-2,3-dihydrophenylpropionate dehydrogenase: hcaB.
- Phenylacetyl-CoA => Phenylacetic acid. Phenylacetyl-CoA + H2O <=> Phenylacetic acid + CoA (R09840, EC 3.1.2.-). Catalysed by acyl-CoA thioesterase: paaI (GY169_11935).
- Phenylpyruvate <=> L-Phenylalanine. L-Phenylalanine + 2-Oxoglutarate <=> Phenylpyruvate + L-Glutamate (R00694, EC 2.6.1.1, 2.6.1.57, 2.6.1.9). Catalysed by aspartate aminotransferase: GY169_15605; histidinol-phosphate aminotransferase: hisC (GY169_08520); aromatic-amino-acid transaminase: tyrB (GY169_21895).
- D-Phenylalanine => Phenylpyruvate. D-Phenylalanine + H2O + Quinone <=> Phenylpyruvate + Ammonia + Hydroquinone (R01374, EC 1.4.5.1). Catalysed by D-amino-acid dehydrogenase: GY169_09835.
- Phenylacetaldehyde <=> Phenylacetic acid. Phenylacetaldehyde + NAD+ + H2O <=> Phenylacetic acid + NADH + H+ (R02536, EC 1.2.1.39). Catalysed by phenylacetaldehyde dehydrogenase: GY169_12070.
- 2-Phenylacetamide => Phenylacetic acid. 2-Phenylacetamide + H2O <=> Phenylacetic acid + Ammonia (R02540, EC 3.5.1.4). Catalysed by amidase: GY169_09885.
- L-Phenylalanine => N-Acetyl-L-phenylalanine. Acetyl-CoA + L-Phenylalanine <=> CoA + N-Acetyl-L-phenylalanine (R00693, EC 2.3.1.53). Catalysed by L-phenylalanine/L-methionine N-acetyltransferase: yhhY (GY169_01970).
- L-Phenylalanine => 2-Phenylacetamide. L-Phenylalanine + Oxygen <=> 2-Phenylacetamide + CO2 (R00698, EC 1.11.1.21). Catalysed by catalase-peroxidase: katG (GY169_22900).
- Phenethylamine <=> Phenylacetaldehyde. Phenethylamine + Oxygen + H2O <=> Phenylacetaldehyde + Ammonia + Hydrogen peroxide (R02613, EC 1.4.3.21). Catalysed by primary-amine oxidase: tynA (GY169_11985).

## Modules complete in this genome
- Trans-cinnamate degradation, trans-cinnamate => acetyl-CoA (M00545)
- Phenylacetate degradation, phenylaxetate => acetyl-CoA/succinyl-CoA (M00878)
